Lipid IV(A) biosynthesis in Lentibacter algarum

Class: Glycolipid biosynthesis. Proteins placed by automatic annotation (unreviewed entries).

Sub-pathway: lipid IV(A) from (3R)-3-hydroxytetradecanoyl-[acyl-carrier-protein] and UDP-N-acetyl-alpha-D-glucosamine
Step 2 of 6: UDP-3-O-acyl-N-acetylglucosamine deacetylase (EC 3.5.1.108). Genes: lpxC (SAMN05444486_102340, A0A1H3K604)
  a UDP-3-O-[(3R)-3-hydroxyacyl]-N-acetyl-alpha-D-glucosamine + H2O = a UDP-3-O-[(3R)-3-hydroxyacyl]-alpha-D-glucosamine + acetate [RHEA:67816]
Step 6 of 6: tetraacyldisaccharide 4'-kinase (EC 2.7.1.130). Genes: lpxK (SAMN05444486_103594, A0A1H3MG86)
  a lipid A disaccharide + ATP = a lipid IVA + ADP + H(+) [RHEA:67840]
